One subsystem of EMBL GEMs Alloactinosynnema iranicum IBRC M 10403, a genome-scale metabolic model of Alloactinosynnema iranicum IBRC M 10403: 3 reactions and 10 genes.
The model file names no subsystems; reactions are grouped by the subsystem or pathway that their identifiers have in BiGG, VMH, KEGG or MetaCyc, so a group may be only a fragment of its pathway.

reaction | equation | compartment | EC | gene rule | PMID
Acyl-CoA dehydrogenase (butanoyl-CoA) | Crotonoyl-CoA + H+ + NADH => Butanoyl-CoA + NAD+ | cytosol | 1.3.99.2 | WP_091448121.1 or WP_091450379.1 or WP_091452147.1 or WP_091455230.1 or WP_091456007.1 | -
Acyl-CoA dehydrogenase (hexanoyl-CoA) | H+ + Trans-Hex-2-enoyl-CoA + NADH => Hexanoyl-CoA (n-C6:0CoA) + NAD+ | cytosol | 1.3.1.44 | WP_091448121.1 or WP_091452147.1 | -
Fatty acid  CoA ligase  tetradecanoate | ATP + CoA + Tetradecanoate (n-C14:0) => AMP + Diphosphate + Tetradecanoyl-CoA (n-C14:0CoA) | cytosol | - | WP_091449949.1 or WP_091452774.1 or WP_091453794.1 or WP_091457362.1 or WP_091457919.1 | -

Genes: WP_091448121.1, WP_091450379.1, WP_091452147.1, WP_091455230.1, WP_091456007.1, WP_091449949.1, WP_091452774.1, WP_091453794.1, WP_091457362.1, WP_091457919.1

Subsystem: Fatty Acid Degradation